GDP-glucose biosynthesis

Organism: Glycine max
Source: SoyCyc table of 20230103 (computationally predicted pathway/genome database)

Reaction steps:
1. D-glucopyranose + ATP => D-glucopyranose 6-phosphate + ADP + H+ (EC 2.7.1.1, 2.7.1.2; GLUCOKIN-RXN)
   enzyme: glucokinase, encoded by Glyma.17G257800, Glyma.17G156200, Glyma.12G021700, Glyma.01G007300, Glyma.01G007200, Glyma.01G226900, Glyma.07G124500, Glyma.11G095600, Glyma.11G015800, Glyma.05G110500, Glyma.14G218800
2. D-glucopyranose 6-phosphate <=> α-D-glucopyranose 1-phosphate (EC 5.4.2.2; PHOSPHOGLUCMUT-RXN)
   enzyme: phosphoglucomutase, encoded by Glyma.05G237000, Glyma.08G044100, Glyma.10G241000, Glyma.10G210700, Glyma.20G153600, Glyma.20G018000, Glyma.20G179900, Glyma.04G149750
3. H+ + α-D-glucopyranose 1-phosphate + GTP => GDP-α-D-glucose + diphosphate (EC 2.7.7.34; 2.7.7.34-RXN)
   no enzyme is linked to this step in the database

Genes (19): Glyma.17G257800, Glyma.17G156200, Glyma.12G021700, Glyma.01G007300, Glyma.01G007200, Glyma.01G226900, Glyma.07G124500, Glyma.11G095600, Glyma.11G015800, Glyma.05G110500, Glyma.14G218800, Glyma.05G237000, Glyma.08G044100, Glyma.10G241000, Glyma.10G210700, Glyma.20G153600, Glyma.20G018000, Glyma.20G179900, Glyma.04G149750

Identifier: PWY-5661
Pathway class: GDP-sugar Biosynthesis
Evidence in the reference record: experimental
References: PMID 13876631

Summary (from the reference record of this pathway):
About 50 different nucleoside diphosphate sugars have been isolated, and many of these have been shown to be intermediates in the biosynthesis of various types of complex carbohydrates [PMID 11082198]. These substances and the enzymes involved in their synthesis, i.e., the nueleoside diphosphate sugar pyrophosphorylases, have been found in many organisms, including microorganisms, plants and animals [PMID 6034677, 4880218, 4891956]. The biological synthesis of GDP-α-D-glucose was first described in 1961 in bovine mammary gland [PMID 13876631]. The authors found that it was synthesized from GTP and α-D-glucose 1-phosphate by the enzyme glucose-1-phosphate guanylyltransferase, which they partially purified. A similar enzyme was partially purified from human mast cell tumors [PMID 6034677]. That enzyme also had GDP-D-mannose pyrophosphorylase activity. Surprisingly, no further work has focused on this enzyme since the 1967 publication. A dimeric GDP-D-mannose pyrophosphorylase (EC 2.7.7.13) has been purified from pig liver, and was shown to have higher activity with GDP-α-D-glucose (assayed in the reverse direction) than with GDP-α-D-mannose [PMID 7688733]. The purified small subunit from that enzyme was able to catalyze the GDP-D-mannose pyrophosphorylase activity on its own, but had no activity with α-D-glucose 1-phosphate, prompting the authors to suggest that the (uncharacterized) large subunit may be responsible for the GDP-D-glucose pyrophosphorylase activity. This hypothesis has not been tested yet [PMID 11082198].
